A KEGG organism pathway
Organism: Cyclobacterium xiamenense (Prokaryotes > Bacteria > Bacteroidota > Cyclobacterium)
Derived from the reference map by orthology, which does not show that the pathway is active here.
Only part of this genome's gene assignments is listed here.

[Reactions]
3-Chloro-2-methyldienelactone => 3-Chloro-2-methylmaleylacetate. 3-Chloro-2-methyldienelactone + H2O <=> 3-Chloro-2-methylmaleylacetate (R09220, EC 3.1.1.45). Catalysed by carboxymethylenebutenolidase: ABWH99_06915.
2-Chloro-5-methyl-cis-dienelactone => 2-Chloro-5-methylmaleylacetate. 2-Chloro-5-methyl-cis-dienelactone + H2O <=> 2-Chloro-5-methylmaleylacetate (R09222, EC 3.1.1.45). Catalysed by carboxymethylenebutenolidase: ABWH99_06915.

Name of this pathway: Toluene degradation - Cyclobacterium xiamenense
KEGG pathway cxi00623
Class: Metabolism > Xenobiotics biodegradation and metabolism
